Organism: Solanum tuberosum
Source: MapMan bin assignment (Mercator4 v7, UniTato)

Genes assigned to this bin (2):
- Soltu.DM.07G005600
- Soltu.DM.05G021300

MapMan bin: Cytoskeleton organisation > actin and tubulin folding > post-CCT Tubulin folding pathway > tubulin folding cofactor *(ARL2)
Identifier: 20.3.3.2
Parent bin: Cytoskeleton organisation > actin and tubulin folding > post-CCT Tubulin folding pathway
